Butanoate metabolism - Faecalibacter bovis
KEGG pathway fbo00650
Organism: Faecalibacter bovis (Prokaryotes > Bacteria > Bacteroidota > Faecalibacter)
Derived from the reference map by orthology, which does not show that the pathway is active here.
Class: Metabolism > Carbohydrate metabolism

Ketone body biosynthesis, acetyl-CoA => acetoacetate/3-hydroxybutyrate/acetone (module M00088, partly present)
1. Acetyl-CoA <=> Acetoacetyl-CoA. 2 Acetyl-CoA <=> CoA + Acetoacetyl-CoA (R00238, EC 2.3.1.9). Catalysed by acetyl-CoA C-acetyltransferase: J9309_00500, J9309_08840.
2. Acetoacetyl-CoA + Acetyl-CoA => (S)-3-Hydroxy-3-methylglutaryl-CoA. (S)-3-Hydroxy-3-methylglutaryl-CoA + CoA <=> Acetyl-CoA + H2O + Acetoacetyl-CoA (R01978, EC 2.3.3.10). Catalysed by hydroxymethylglutaryl-CoA synthase: J9309_05490.
3. (S)-3-Hydroxy-3-methylglutaryl-CoA => Acetoacetate + Acetyl-CoA. (S)-3-Hydroxy-3-methylglutaryl-CoA <=> Acetyl-CoA + Acetoacetate (R01360, EC 4.1.3.4). Catalysed by hydroxymethylglutaryl-CoA lyase: J9309_12860.
4. Acetoacetate <=> (R)-3-Hydroxybutanoate. Reaction R01361. No gene is listed for this step.
5. From the product of step 3: Acetoacetate => Acetone. Reaction R01366. No gene is listed for this step.

Further reactions
- Succinate semialdehyde => Succinate. Succinate semialdehyde + NAD+ + H2O <=> Succinate + NADH + H+ (R00713, EC 1.2.1.16). Catalysed by succinate-semialdehyde dehydrogenase / glutarate-semialdehyde dehydrogenase: J9309_00515.
- Succinate semialdehyde => Succinate. Succinate semialdehyde + NADP+ + H2O <=> Succinate + NADPH + H+ (R00714, EC 1.2.1.16, 1.2.1.79). Catalysed by succinate-semialdehyde dehydrogenase / glutarate-semialdehyde dehydrogenase: J9309_00515.
- Acetoacetate <=> Acetoacetyl-CoA. Succinyl-CoA + Acetoacetate <=> Succinate + Acetoacetyl-CoA (R00410, EC 2.8.3.5). Catalysed by 3-oxoacid CoA-transferase subunit A: J9309_10860; 3-oxoacid CoA-transferase subunit B: J9309_10855.
- Propan-2-ol <=> Acetone. Propan-2-ol + NAD+ <=> Acetone + NADH + H+ (R10703, EC 1.1.1.-). Catalysed by alcohol dehydrogenase: J9309_05305.
- Succinate <=> Fumarate. Quinone + Succinate <=> Hydroquinone + Fumarate (R02164, EC 1.3.5.1). Catalysed by succinate dehydrogenase flavoprotein subunit: J9309_13135; succinate dehydrogenase iron-sulfur subunit: J9309_13130; succinate dehydrogenase cytochrome b subunit: J9309_13140.
- Crotonoyl-CoA <=> (S)-3-Hydroxybutanoyl-CoA. (S)-3-Hydroxybutanoyl-CoA <=> Crotonoyl-CoA + H2O (R03026, EC 4.2.1.150, 4.2.1.17). Catalysed by short-chain-enoyl-CoA hydratase: J9309_03905; 3-hydroxyacyl-CoA dehydrogenase / enoyl-CoA hydratase / 3-hydroxybutyryl-CoA epimerase: J9309_08845.
- (S)-3-Hydroxybutanoyl-CoA <=> Acetoacetyl-CoA. (S)-3-Hydroxybutanoyl-CoA + NAD+ <=> Acetoacetyl-CoA + NADH + H+ (R01975, EC 1.1.1.35). Catalysed by 3-hydroxyacyl-CoA dehydrogenase / enoyl-CoA hydratase / 3-hydroxybutyryl-CoA epimerase: J9309_08845; 3-hydroxyacyl-CoA dehydrogenase: J9309_07810.
- (S)-3-Hydroxybutanoyl-CoA <=> Acetoacetyl-CoA. (S)-3-Hydroxybutanoyl-CoA + NADP+ <=> Acetoacetyl-CoA + NADPH + H+ (R01976, EC 1.1.1.157). Catalysed by 3-hydroxybutyryl-CoA dehydrogenase: J9309_03055, J9309_12030.
- (S)-3-Hydroxybutanoyl-CoA <=> (R)-3-Hydroxybutanoyl-CoA (R03276, EC 5.1.2.3). Catalysed by 3-hydroxyacyl-CoA dehydrogenase / enoyl-CoA hydratase / 3-hydroxybutyryl-CoA epimerase: J9309_08845.
- Succinyl-CoA <=> Succinate. Succinyl-CoA + Acetate <=> Acetyl-CoA + Succinate (R10343, EC 2.8.3.18). Catalysed by succinyl-CoA:acetate CoA-transferase: J9309_08930.
